vernolate biosynthesis I

Organism: Thellungiella parvula
Source: TparvulaCyc enzyme list, placed on PMN pathways by enzyme name (computationally predicted pathway/genome database)

Reactions in order:
1. a [glycerolipid]-linoleate + 2 ferrocytochrome b5 + dioxygen + 2 H+ => a [glycerolipid]-vernolate + 2 ferricytochrome b5 + H2O (EC 1.14.18; RXN-9703)
   enzyme: linoleate 12-epoxygenase, encoded by TP6G38150, TP1G10230, TP3G02470, TP3G08850

Genes (4): TP6G38150, TP1G10230, TP3G02470, TP3G08850

Identifier: PWY-6014
Synonyms: vernolic acid biosynthesis I
Pathway class: Vernolate Biosynthesis
Linked pathways: a [glycerolipid]-linoleate -> linoleate biosynthesis I (plants)
Evidence in the reference record: computational

Summary (from the reference record of this pathway):
Vernolic acid is an unusual fatty acid containing an epoxy bond. It was found in high concentration in seed oils of the Vernonia sp, Crepis palaestina as well as Euphorbia lagascae (from 60 up to 75%). Epoxy fatty acids are widely used as plastisizers. Divergent classes of enzymes have been reported to catalyze the synthesis of vernolic acid from linoleic acid. In developing seeds of Euphorbia lagascae, the epoxidation reaction can be catalyzed by a cytochrome P450 which acts on linoleic acid bound to phosphatidylcholine [PMID 8489257] as well as on free linoleic acids [PMID 8267615]. A peroxygenase was also reported in this plant to epoxidize free linoleic acid to vernolic acid [PMID 8267615]. In contrast, in Crepis palaestina, a fatty acid desaturase-like enzyme is involved [PMID 9572738].
